Solute transport > primary active transport > ABC superfamily > ABC2 family > subfamily ABCA transporter
Spirodela polyrhiza, MapMan bin assignment (PLAZA 5.0)

Identifier: 24.1.3.2.1
Parent bin: Solute transport > primary active transport > ABC superfamily > ABC2 family

Genes assigned to this bin (4):
Spipo0G0046800 Spipo0G0046900 Spipo3G0060000 Spipo3G0060100
